Amino acid metabolism > biosynthesis > pyruvate family > pyruvate-derived amino acids > ketol-acid reductoisomerase
Galdieria sulphuraria, MapMan bin assignment (Mercator4 X4, Ensembl Plants 39)

Identifier: 4.1.3.2.2
Parent bin: Amino acid metabolism > biosynthesis > pyruvate family > pyruvate-derived amino acids

Genes assigned to this bin (1):
- Gasu_39250 (ketol-acid reductoisomerase)
